L-threonine degradation via oxydo-reductase pathway in Chryseobacterium takakiae

Class: Amino-acid degradation. Proteins placed by automatic annotation (unreviewed entries).

Sub-pathway: glycine from L-threonine
Step 2 of 2: glycine C-acetyltransferase (EC 2.3.1.29). Genes: kbl (SAMN05444408_11319, A0A1M5AFA8)
  glycine + acetyl-CoA = (2S)-2-amino-3-oxobutanoate + CoA [RHEA:20736]
